# Monobactam biosynthesis - Serratia rhizosphaerae
KEGG pathway srhz00261
Organism: Serratia rhizosphaerae (Prokaryotes > Bacteria > Enterobacteria > Serratia)
Projected from a reference pathway through KEGG orthologs, so not all of it need apply to this organism.
Class: Metabolism > Biosynthesis of other secondary metabolites

Reactions:
L-4-Hydroxyphenylglycine + L-Arginine + L-Serine => Nocardicin G. 5 ATP + 3 L-4-Hydroxyphenylglycine + L-Arginine + L-Serine + H2O <=> 5 AMP + 5 Diphosphate + Nocardicin G + L-4-Hydroxyphenylglycyl-L-arginine (R10880). Catalysed by MbtH protein: FO014_17245, FO014_23400.
L-Aspartate => 4-Phospho-L-aspartate. ATP + L-Aspartate <=> ADP + 4-Phospho-L-aspartate (R00480, EC 2.7.2.4). Catalysed by aspartate kinase: lysC (FO014_11970); bifunctional aspartokinase / homoserine dehydrogenase 1: thrA (FO014_06770); bifunctional aspartokinase / homoserine dehydrogenase 2: FO014_10765.
Sulfate => Adenylyl sulfate. ATP + Sulfate <=> Diphosphate + Adenylyl sulfate (R00529, EC 2.7.7.4). Catalysed by sulfate adenylyltransferase subunit 1: cysN (FO014_05970); sulfate adenylyltransferase subunit 2: cysD (FO014_05975).
Pyruvate + L-Aspartate 4-semialdehyde => (2S,4S)-4-Hydroxy-2,3,4,5-tetrahydrodipicolinate. L-Aspartate 4-semialdehyde + Pyruvate <=> (2S,4S)-4-Hydroxy-2,3,4,5-tetrahydrodipicolinate + H2O (R10147, EC 4.3.3.7). Catalysed by 4-hydroxy-tetrahydrodipicolinate synthase: FO014_03580, dapA (FO014_16905), dapA (FO014_23060).
(2S,4S)-4-Hydroxy-2,3,4,5-tetrahydrodipicolinate => 2,3,4,5-Tetrahydrodipicolinate. 2,3,4,5-Tetrahydrodipicolinate + NAD+ + H2O <=> (2S,4S)-4-Hydroxy-2,3,4,5-tetrahydrodipicolinate + NADH + H+ (R04198, EC 1.17.1.8). Catalysed by 4-hydroxy-tetrahydrodipicolinate reductase: dapB (FO014_06655).
(2S,4S)-4-Hydroxy-2,3,4,5-tetrahydrodipicolinate => 2,3,4,5-Tetrahydrodipicolinate. 2,3,4,5-Tetrahydrodipicolinate + NADP+ + H2O <=> (2S,4S)-4-Hydroxy-2,3,4,5-tetrahydrodipicolinate + NADPH + H+ (R04199, EC 1.17.1.8). Catalysed by 4-hydroxy-tetrahydrodipicolinate reductase: dapB.
Tabtoxinine-beta-lactam => N1-Acetyl-tabtoxinine-beta-lactam. Acetyl-CoA + Tabtoxinine-beta-lactam <=> CoA + N1-Acetyl-tabtoxinine-beta-lactam (R10893, EC 2.3.1.-). Catalysed by acetyltransferase: FO014_08650.
L-Tyrosine + 4-Hydroxyphenylglyoxylate => L-4-Hydroxyphenylglycine + 3-(4-Hydroxyphenyl)pyruvate. 4-Hydroxyphenylglyoxylate + L-Tyrosine <=> L-4-Hydroxyphenylglycine + 3-(4-Hydroxyphenyl)pyruvate (R06626, EC 2.6.1.103). Catalysed by (S)-3,5-dihydroxyphenylglycine transaminase: FO014_21605.

Other genes on the map:
asd (FO014_11185): aspartate-semialdehyde dehydrogenase [K00133; EC 1.2.1.11]
